Pathway: Histidine metabolism - Aquibium oceanicum
KEGG pathway meso00340
Organism: Aquibium oceanicum (Prokaryotes > Bacteria > Alphaproteobacteria > Aquibium)
Derived from the reference map by orthology, which does not show that the pathway is active here.
Only part of this genome's gene assignments is listed here.
Class: Metabolism > Amino acid metabolism

Histidine biosynthesis, PRPP => histidine (module M00026, complete in this genome):
(1) 5-Phospho-alpha-D-ribose 1-diphosphate <=> 1-(5-Phospho-D-ribosyl)-ATP. 1-(5-Phospho-D-ribosyl)-ATP + Diphosphate <=> ATP + 5-Phospho-alpha-D-ribose 1-diphosphate (R01071, EC 2.4.2.17). Catalysed by ATP phosphoribosyltransferase: hisG (BSQ44_19140); ATP phosphoribosyltransferase regulatory subunit: hisZ (BSQ44_19145).
(2) 1-(5-Phospho-D-ribosyl)-ATP => Phosphoribosyl-AMP. Reaction R04035.
(3) Phosphoribosyl-AMP => 5-(5-Phospho-D-ribosylaminoformimino)-1-(5-phosphoribosyl)-imidazole-4-carboxamide. Phosphoribosyl-AMP + H2O <=> 5-(5-Phospho-D-ribosylaminoformimino)-1-(5-phosphoribosyl)-imidazole-4-carboxamide (R04037, EC 3.5.4.19). Catalysed by phosphoribosyl-AMP cyclohydrolase: BSQ44_14560.
(4) 5-(5-Phospho-D-ribosylaminoformimino)-1-(5-phosphoribosyl)-imidazole-4-carboxamide => N-(5'-Phospho-D-1'-ribulosylformimino)-5-amino-1-(5''-phospho-D-ribosyl)-4-imidazolecarboxamide. Reaction R04640.
(5) N-(5'-Phospho-D-1'-ribulosylformimino)-5-amino-1-(5''-phospho-D-ribosyl)-4-imidazolecarboxamide => D-erythro-1-(Imidazol-4-yl)glycerol 3-phosphate. N-(5'-Phospho-D-1'-ribulosylformimino)-5-amino-1-(5''-phospho-D-ribosyl)-4-imidazolecarboxamide + L-Glutamine <=> D-erythro-1-(Imidazol-4-yl)glycerol 3-phosphate + 1-(5'-Phosphoribosyl)-5-amino-4-imidazolecarboxamide + L-Glutamate (R04558, EC 4.3.2.10). Catalysed by imidazole glycerol-phosphate synthase subunit HisF: BSQ44_02025; imidazole glycerol-phosphate synthase subunit HisH: BSQ44_02010.
(6) D-erythro-1-(Imidazol-4-yl)glycerol 3-phosphate => 3-(Imidazol-4-yl)-2-oxopropyl phosphate. Reaction R03457.
(7) 3-(Imidazol-4-yl)-2-oxopropyl phosphate <=> L-Histidinol phosphate. L-Histidinol phosphate + 2-Oxoglutarate <=> 3-(Imidazol-4-yl)-2-oxopropyl phosphate + L-Glutamate (R03243, EC 2.6.1.9). Catalysed by histidinol-phosphate aminotransferase: BSQ44_09405, BSQ44_23190.
(8) L-Histidinol phosphate => L-Histidinol. Reaction R03013.
(9) L-Histidinol => L-Histidinal. L-Histidinol + NAD+ <=> L-Histidinal + NADH + H+ (R03012, EC 1.1.1.23). Catalysed by histidinol dehydrogenase: BSQ44_19740.
(10) L-Histidinal => L-Histidine. L-Histidinal + H2O + NAD+ <=> L-Histidine + NADH + H+ (R01163, EC 1.1.1.23). Catalysed by histidinol dehydrogenase: BSQ44_19740.

Further reactions:
- Urocanate => 4-Imidazolone-5-propanoate. 4-Imidazolone-5-propanoate <=> Urocanate + H2O (R02914, EC 4.2.1.49). Catalysed by urocanate hydratase: BSQ44_06735.
- N-Formyl-L-glutamate => L-Glutamate. N-Formyl-L-glutamate + H2O <=> Formate + L-Glutamate (R00525, EC 3.5.1.68). Catalysed by N-formylglutamate deformylase: BSQ44_06730.
- L-Glutamate + L-Cysteine => gamma-L-Glutamyl-L-cysteine. ATP + L-Glutamate + L-Cysteine <=> ADP + Orthophosphate + gamma-L-Glutamyl-L-cysteine (R00894, EC 6.3.2.2). Catalysed by glutamate---cysteine ligase: BSQ44_19285.
- Imidazole-4-acetaldehyde => Imidazole-4-acetate. Imidazole-4-acetaldehyde + NAD+ + H2O <=> Imidazole-4-acetate + NADH + H+ (R04065, EC 1.2.1.3). Catalysed by aldehyde dehydrogenase (NAD+): BSQ44_02935, BSQ44_04965, BSQ44_07685, BSQ44_09725, BSQ44_09820, BSQ44_19525.
- N-Methylhistamine => Methylimidazole acetaldehyde. N-Methylhistamine + H2O + Oxygen <=> Methylimidazole acetaldehyde + Ammonia + Hydrogen peroxide (R04674, EC 1.4.3.4). Catalysed by monoamine oxidase: BSQ44_00435, BSQ44_09045.

Modules complete in this genome:
- Histidine biosynthesis, PRPP => histidine (M00026)
- Histidine degradation, histidine => N-formiminoglutamate => glutamate (M00045)
